Pathway: Base excision repair - Thiothrix litoralis
KEGG pathway tlo03410
Organism: Thiothrix litoralis (Prokaryotes > Bacteria > other Gammaproteobacteria > Thiothrix)
Genes are placed on KEGG's reference pathway by orthology. The organism may not use every step.
Only part of this genome's gene assignments is listed here.
Class: Genetic Information Processing > Replication and repair

Base excision repair (BER) is the predominant DNA damage repair pathway for the processing of small base lesions, derived from oxidation and alkylation damages. BER is normally defined as DNA repair initiated by lesion-specific DNA glycosylases and completed by either of the two sub-pathways: short-patch BER where only one nucleotide is replaced and long-patch BER where 2-13 nucleotides are replaced. Each sub-pathway of BER relies on the formation of protein complexes that assemble at the site of the DNA lesion and facilitate repair in a coordinated fashion. This process of complex formation appears to provide an increase in specificity and efficiency to the BER pathway, thereby facilitating the maintenance of genome integrity by preventing the accumulation of highly toxic repair intermediates.

Genes:
* xth (J9253_16085): exodeoxyribonuclease III [K01142; EC 3.1.11.2]
* xth (J9253_17160): exodeoxyribonuclease III [K01142; EC 3.1.11.2]
* ligA (J9253_09910): NAD-dependent DNA ligase LigA [K01972; EC 6.5.1.2]
* polA (J9253_17775): DNA polymerase I [K02335; EC 2.7.7.7]
* mutY (J9253_00435): A/G-specific adenine glycosylase [K03575; EC 3.2.2.31]
* ung (J9253_01595): uracil-DNA glycosylase [K03648; EC 3.2.2.27]
* J9253_02930: uracil-DNA glycosylase family protein [K03648; EC 3.2.2.27]
* mutM (J9253_19280): bifunctional DNA-formamidopyrimidine glycosylase/DNA-(apurinic or apyrimidinic site) lyase [K10563; EC 3.2.2.23, 4.2.99.18]
* nth (J9253_06485): endonuclease III [K10773; EC 3.2.2.-, 4.2.99.18]
* J9253_08715: uracil-DNA glycosylase [K21929; EC 3.2.2.27]
